Clusters of the STRING functional association network
Organism: Rhodococcus erythropolis
Each line gives the genes, then the name.

AKD96711.1, AKD96877.1, AKD97646.1, AKD98547.1, AKD98756.1, AKD98757.1 -> GTP diphosphokinase activity, and Exopolyphosphatase activity
AKD96223.1, AKD96589.1, AKD98427.1, AKE00950.1, AKE00044.1 -> Cyclic nucleotide metabolic process
AKD96053.1, yxaF_2, AKD96055.1, AKD96056.1, AKD98103.1, AKD98104.1, AKD98457.1, AKD98723.1, AKD98724.1, AKD98725.1, AKD98728.1, AKD98931.1, AKE00900.1, AKD99280.1, AKD99281.1, AKE00120.1, AKE01056.1, AKE00121.1, AKE01057.1, AKE00122.1, AKE00123.1, AKE00124.1, AKE00125.1 -> Mixed, incl. Ether metabolic process, and Phenylacetic acid degradation-related domain
AKD98457.1, AKD98728.1, AKD98931.1, AKE00900.1, AKD99280.1, AKD99281.1, AKE00120.1, AKE01056.1, AKE00121.1, AKE01057.1, AKE00122.1, AKE00123.1, AKE00124.1, AKE00125.1 -> Mixed, incl. Ether metabolic process, and P-aminobenzoate N-oxygenase AurF
AKD98457.1, AKD98728.1, AKD98931.1, AKE00900.1, AKE00123.1 -> Ether metabolic process
AKE00121.1, AKE01057.1, AKE00122.1, AKE00124.1, AKE00125.1 -> Mixed, incl. Predicted metal-dependent hydrolase, and 2Fe-2S iron-sulfur cluster binding domain
AKD96053.1, yxaF_2, AKD96055.1, AKD96056.1, AKD98103.1, AKD98104.1, AKD98724.1 -> Mixed, incl. Phenylacetic acid degradation-related domain, and NADPH dehydrogenase activity
AKD95475.1, AKD95478.1, AKD96202.1, AKD96430.1, AKD96431.1, AKD96432.1, AKD96435.1, AKD96436.1, AKD96455.1, AKD96787.1, AKE00762.1, AKD98366.1, acpS, AKD98554.1, AKD98555.1, AKD98556.1, AKD98557.1, AKD98558.1, AKD98560.1, AKD98765.1, AKD98771.1, AKD98772.1, AKD98773.1, AKD98774.1, AKD98775.1, acpS-2, arpA_3, AKD98778.1, AKD98874.1, AKE00865.1, AKD98875.1, AKD98876.1, AKD98877.1, AKD99144.1, AKD99806.1, AKD99875.1, AKE00251.1, AKE00252.1, AKE00253.1, AKE00257.1, AKE00258.1 -> Mostly uncharacterized, incl. Holo-[acyl carrier protein] synthase, and DNA-binding HTH domain, TetR-type, conserved site
AKD95475.1, AKD95478.1, AKD96202.1, AKD96430.1, AKD96431.1, AKD96432.1, AKD96435.1, AKD96436.1, AKD96455.1, AKD96787.1, AKE00762.1, AKD98366.1, acpS, AKD98554.1, AKD98555.1, AKD98556.1, AKD98557.1, AKD98558.1, AKD98560.1, AKD98765.1, AKD98771.1, AKD98772.1, AKD98773.1, AKD98774.1, AKD98775.1, acpS-2, arpA_3, AKD98778.1, AKD99144.1, AKD99806.1, AKD99875.1, AKE00251.1, AKE00252.1, AKE00253.1, AKE00257.1, AKE00258.1 -> Mostly uncharacterized, incl. Holo-[acyl carrier protein] synthase, and DNA-binding HTH domain, TetR-type, conserved site
AKD96455.1, AKD98366.1, acpS, AKD98554.1, AKD98555.1, AKD98556.1, AKD98557.1, AKD98558.1, AKD98560.1, AKD98765.1, AKD98771.1, AKD98772.1, AKD98773.1, AKD98774.1, AKD98775.1, acpS-2, arpA_3, AKD98778.1, AKD99806.1, AKE00251.1, AKE00252.1, AKE00253.1, AKE00257.1, AKE00258.1 -> Mostly uncharacterized, incl. Holo-[acyl carrier protein] synthase, and DNA-binding HTH domain, TetR-type, conserved site
AKD96455.1, AKD98366.1, acpS, AKD98554.1, AKD98555.1, AKD98556.1, AKD98557.1, AKD98558.1, AKD98560.1, AKD98765.1, AKD98771.1, AKD98772.1, AKD98773.1, AKD98774.1, AKD98775.1, acpS-2, arpA_3, AKD98778.1 -> Mixed, incl. Holo-[acyl carrier protein] synthase, and DNA-binding HTH domain, TetR-type, conserved site
AKD98366.1, acpS, AKD98765.1, AKD98771.1, AKD98772.1, AKD98773.1, AKD98774.1, AKD98775.1, acpS-2, arpA_3, AKD98778.1 -> Mixed, incl. Holo-[acyl carrier protein] synthase, and DNA-binding HTH domain, TetR-type, conserved site
AKD98771.1, AKD98772.1, AKD98773.1, AKD98774.1, AKD98775.1 -> Mixed, incl. Acyl carrier activity, and seryl-tRNA aminoacylation
AKD98554.1, AKD98555.1, AKD98556.1, AKD98557.1, AKD98558.1 -> Mixed, incl. Mismatch repair, and AAA domain
AKD99806.1, AKE00251.1, AKE00252.1, AKE00253.1, AKE00257.1, AKE00258.1 -> Mixed, incl. Oxidoreductase activity, acting on a sulfur group of donors, quinone or similar compound as acceptor, and Endonuclease
AKD97023.1, AKD97051.1, AKD97052.1, sdhD, AKE00575.1, mqo, mdh, acnA, AKE00839.1, aspA, sucD_1, sucC, AKE00869.1, gltA, citA, AKD99442.1, AKD99592.1, AKE01009.1, sdhA, AKD99851.1 -> Citrate cycle (TCA cycle)
AKD95475.1, AKD95478.1, AKD96202.1, AKD96430.1, AKD96431.1, AKD96432.1, AKD96435.1, AKD96436.1, AKD96787.1, AKE00762.1, AKD99144.1, AKD99875.1 -> Mostly uncharacterized, incl. Arylsulfatase activity, and Dolichyl-phosphate-mannose-protein mannosyltransferase
AKD95475.1, AKD95478.1, AKD96202.1, AKD96787.1, AKE00762.1 -> Mixed, incl. Arylsulfatase activity, and Vitamin B6 metabolic process
AKD97023.1, mqo, mdh, acnA, AKE00839.1, aspA, AKE00869.1, gltA, citA, AKD99442.1, AKD99592.1 -> Tricarboxylic acid cycle, and Citrate synthase activity
AKD96430.1, AKD96431.1, AKD96432.1, AKD96435.1, AKD96436.1 -> Mixed, incl. Dolichyl-phosphate-mannose-protein mannosyltransferase, and Glycosyl transferase family 2
AKD98874.1, AKE00865.1, AKD98875.1, AKD98876.1, AKD98877.1 -> Mixed, incl. Carbon-sulfur lyase activity, and Von Willebrand factor (vWF) type A domain
mqo, mdh, AKE00839.1, aspA, gltA, citA -> Tricarboxylic acid cycle, and Citrate synthase
AKD95626.1, AKD95628.1, AKD95629.1, AKE00347.1, AKD97202.1, AKE00608.1, AKD98469.1, AKD98486.1, AKD98487.1, AKD98488.1, AKD98489.1, AKE00815.1, AKD98541.1, AKD98542.1, AKD98544.1, AKE00816.1, AKD98546.1, AKD98548.1, AKD98549.1, AKD98550.1, AKD99181.1, AKD99182.1, AKD99183.1, AKD99184.1, AKD99185.1, AKD99186.1 -> Mixed, incl. DNA methylation on cytosine, and Chromosome organization
AKD95626.1, AKD95628.1, AKD95629.1, AKE00347.1, AKD97202.1, AKE00608.1, AKD98469.1, AKD98546.1, AKD99181.1, AKD99182.1, AKD99183.1, AKD99184.1, AKD99185.1, AKD99186.1 -> Mixed, incl. DNA methylation on cytosine, and Mismatch repair
AKD97202.1, AKE00608.1, AKD98469.1, AKD98546.1, AKD99184.1 -> DNA methylation on cytosine, and Phosphorylase superfamily
AKD99181.1, AKD99182.1, AKD99183.1, AKD99185.1, AKD99186.1 -> Mixed, incl. DNA helicase activity
AKD98486.1, AKD98487.1, AKD98488.1, AKD98489.1, AKE00815.1, AKD98541.1, AKD98542.1, AKD98544.1, AKE00816.1, AKD98548.1, AKD98549.1, AKD98550.1 -> Mixed, incl. Helicase conserved C-terminal domain, and SWIM zinc finger
AKE00815.1, AKD98541.1, AKD98542.1, AKD98544.1, AKE00816.1 -> Mixed, incl. Cardiolipin metabolic process, and Helicase conserved C-terminal domain
AKE00744.1, dinB, AKD98131.1, AKD98132.1, AKE00887.1, AKD99011.1, AKD99012.1, AKD99600.1, ogt_1, AKE00972.1, AKD99602.1, AKD99603.1 -> Mixed, incl. methylated-DNA-[protein]-cysteine S-methyltransferase activity, and DNA transport
AKD99600.1, ogt_1, AKE00972.1, AKD99602.1, AKD99603.1 -> methylated-DNA-[protein]-cysteine S-methyltransferase activity, and Transmembrane signaling receptor activity
AKE00303.1, AKE00432.1, AKD96184.1, AKD96222.1, AKD96224.1, AKD96225.1, AKD96226.1, AKD96227.1, AKD96352.1, AKE00457.1, AKD96484.1, AKD96627.1, AKE00536.1, AKD96842.1, AKD96965.1, AKD96966.1, AKE00556.1, AKD96967.1, AKD97205.1, AKD97206.1, AKD97279.1, AKE00611.1, AKD97280.1, AKD97281.1, AKD97518.1, AKD97631.1, AKD97632.1, AKD97633.1, AKD97634.1, AKD98240.1, AKD98242.1, AKD98243.1, AKD98244.1, AKD98245.1, AKE00829.1, AKD98731.1, AKD98914.1, AKD98915.1, AKD99118.1, AKD99119.1, AKD99120.1, AKD99121.1, AKD99122.1, AKD99123.1, AKD99316.1, AKD99741.1, AKD99757.1, AKD99758.1, AKE00235.1 -> Mixed, incl. Helix_turn_helix, Lux Regulon, and Histidine kinase
AKE00303.1, AKE00432.1, AKD96184.1, AKD96222.1, AKD96224.1, AKD96225.1, AKD96226.1, AKD96227.1, AKD96352.1, AKE00457.1, AKD96484.1, AKD96627.1, AKE00536.1, AKD96842.1, AKD96965.1, AKD96966.1, AKE00556.1, AKD96967.1, AKD97205.1, AKD97206.1, AKD97279.1, AKE00611.1, AKD97280.1, AKD97281.1, AKD97518.1, AKD97631.1, AKD97632.1, AKD97633.1, AKD97634.1, AKE00829.1, AKD98731.1, AKD98914.1, AKD98915.1, AKD99118.1, AKD99119.1, AKD99120.1, AKD99121.1, AKD99122.1, AKD99123.1, AKD99316.1, AKD99741.1, AKD99757.1, AKD99758.1, AKE00235.1 -> Mixed, incl. Helix_turn_helix, Lux Regulon, and Histidine kinase
AKE00303.1, AKE00432.1, AKD96184.1, AKD96222.1, AKD96224.1, AKD96225.1, AKD96226.1, AKD96227.1, AKD96352.1, AKE00457.1, AKD96484.1, AKD96627.1, AKE00536.1, AKD96842.1, AKD96965.1, AKD96966.1, AKE00556.1, AKD96967.1, AKD97205.1, AKD97206.1, AKD97279.1, AKE00611.1, AKD97280.1, AKD97281.1, AKD97518.1, AKD97631.1, AKD97632.1, AKD97633.1, AKD97634.1, AKE00829.1, AKD98731.1, AKD98914.1, AKD98915.1, AKD99316.1, AKD99741.1, AKD99757.1, AKD99758.1 -> Mixed, incl. Helix_turn_helix, Lux Regulon, and Histidine kinase
AKE00303.1, AKE00432.1, AKD96184.1, AKD96352.1, AKE00457.1, AKD96484.1, AKD96627.1, AKE00536.1, AKD96842.1, AKD96965.1, AKD96966.1, AKE00556.1, AKD96967.1, AKD97205.1, AKD97206.1, AKD97279.1, AKE00611.1, AKD97280.1, AKD97281.1, AKD97518.1, AKD97631.1, AKD97632.1, AKD97633.1, AKD97634.1, AKE00829.1, AKD98731.1, AKD98914.1, AKD98915.1, AKD99316.1, AKD99741.1, AKD99757.1, AKD99758.1 -> Helix_turn_helix, Lux Regulon, and Histidine kinase
AKE00303.1, AKE00432.1, AKD96184.1, AKD96352.1, AKE00457.1, AKD96484.1, AKD96627.1, AKE00536.1, AKD96842.1, AKD96965.1, AKD96966.1, AKE00556.1, AKD96967.1, AKD97205.1, AKD97206.1, AKD97518.1, AKE00829.1, AKD98731.1, AKD98914.1, AKD98915.1, AKD99316.1, AKD99741.1, AKD99757.1, AKD99758.1 -> Mixed, incl. Helix_turn_helix, Lux Regulon, and PspC domain
AKE00432.1, AKD96184.1, AKD96352.1, AKE00457.1, AKE00536.1, AKD96842.1, AKD97205.1, AKD97206.1, AKD98731.1, AKD98914.1, AKD98915.1, AKD99757.1, AKD99758.1 -> Histidine kinase, and Host cell endosome
AKD97205.1, AKD97206.1, AKD98731.1, AKD99757.1, AKD99758.1 -> Host cell endosome, and Histidine kinase
AKD96627.1, AKD96965.1, AKD96966.1, AKE00556.1, AKD96967.1, AKD97518.1, AKD99316.1 -> PspC domain, and Transcription regulator LuxR, C-terminal
AKD96222.1, AKD96224.1, AKD96225.1, AKD96226.1, AKD96227.1 -> Mixed, incl. Lysylphosphatidylglycerol synthase TM region, and AI-2E family transporter
AKD99120.1, AKD99121.1, AKD99122.1, AKD99123.1, AKE00235.1 -> Mixed, incl. ABC-2 family transporter protein, and Transcription regulator LuxR, C-terminal
